One subsystem of Path2Models BMID000000140659, a genome-scale metabolic model of Ruegeria sp. (strain TM1040): 32 reactions and 46 genes.
The model assigns no subsystems; reactions are grouped by the KEGG pathway of their KEGG reaction, so a group may be only a fragment of its pathway. Arrows are two-way because the pipeline did not curate directions.

1. GDP-L-fucose:NADP+ 4-oxidoreductase (3,5-epimerizing), EC 1.1.1.271
   H(+) + GDP-4-dehydro-6-deoxy-alpha-D-mannose(2-) + NADPH <=> GDP-beta-L-fucose(2-) + NADP(+)  (intracellular)
   Genes: TM1040_1481

2. UDP-N-acetylmuramate:NADP+ oxidoreductase, EC 1.1.1.158
   H(+) + UDP-N-acetyl-3-O-(1-carboxylatovinyl)-alpha-D-glucosamine + NADPH <=> NADP(+) + UDP-N-acetyl-alpha-D-muramate  (intracellular)
   Genes: TM1040_0685 or MetaCyc_GHCT_696_MONOMER

3. UDP-N-acetylmuramate:NADP+ oxidoreductase, EC 1.1.1.158
   H(+) + NADH(2-) + UDP-N-acetyl-3-O-(1-carboxylatovinyl)-alpha-D-glucosamine <=> UDP-N-acetyl-alpha-D-muramate + NAD(+)  (intracellular)
   Genes: TM1040_0685

4. UDP-glucose:NAD+ 6-oxidoreductase, EC 1.1.1.22
   H2O + UDP-D-glucose(2-) + 2 NAD(+) <=> 3 H(+) + 2 NADH(2-) + UDP-alpha-D-glucuronate(3-)  (intracellular)
   Genes: TM1040_3775 or MetaCyc_GHCT_3677_MONOMER or MetaCyc_GHCT_3855_MONOMER

5. R06894, EC 1.1.1.-
   H2O + 2 NAD(+) + UDP-N-acetyl-alpha-D-galactosamine <=> 2 H(+) + H(+) + 2 NADH(2-) + UDP-N-2-acetamido-2-deoxy-alpha-D-glucuronate  (intracellular)
   Genes: TM1040_3606

6. GDP-D-mannose:NAD+ 6-oxidoreductase, EC 1.1.1.132
   H2O + 2 NAD(+) + GDP-alpha-D-mannose <=> 3 H(+) + 2 NADH(2-) + GDP-D-mannuronate  (intracellular)
   Genes: MetaCyc_GHCT_3677_MONOMER

7. UDP-glucuronate 4-epimerase, EC 5.1.3.6
   UDP-alpha-D-galacturonate <=> UDP-alpha-D-glucuronate(3-)  (intracellular)
   Genes: TM1040_3776

8. GDP-mannose 4,6-hydro-lyase (GDP-4-dehydro-6-deoxy-D-mannose-forming), EC 4.2.1.47
   H2O + GDP-4-dehydro-6-deoxy-alpha-D-mannose(2-) <=> GDP-alpha-D-mannose  (intracellular)
   Genes: TM1040_1482 or MetaCyc_GHCT_1510_MONOMER

9. GTP:alpha-D-mannose-1-phosphate guanylyltransferase, EC 2.7.7.13
   H(+) + GTP + alpha-D-mannose 1-phosphate(2-) <=> diphosphate(3-) + GDP-alpha-D-mannose  (intracellular)
   Genes: TM1040_0959 or TM1040_3778

10. GDP:D-mannose-1-phosphate guanylyltransferase, EC 2.7.7.22
   H(+) + GDP-alpha-D-mannose + phosphate <=> H(+) + GDP(2-) + alpha-D-mannose 1-phosphate(2-)  (intracellular)
   Genes: TM1040_0959 or TM1040_3778 or MetaCyc_GHCT_3859_MONOMER

11. D-mannose 6-phosphate 1,6-phosphomutase, EC 5.4.2.8
   alpha-D-mannose 1-phosphate(2-) <=> D-mannopyranose 6-phosphate(2-)  (intracellular)
   Genes: TM1040_0652

12. Protein-N(pai)-phosphohistidine:sugar N(pai)-phosphotransferase, EC 2.7.1.69
   2 H(+) + D-mannopyranose 6-phosphate(2-) + Protein histidine <=> D-mannopyranose + Protein N(pi)-phospho-L-histidine  (intracellular)
   Genes: TM1040_2437

13. ATP:D-mannose 6-phosphotransferase, EC 2.7.1.1, 2.7.1.7
   H(+) + D-mannopyranose 6-phosphate(2-) + ADP <=> D-mannopyranose + ATP  (intracellular)
   Genes: TM1040_2437

14. D-mannose-6-phosphate aldose-ketose-isomerase, EC 5.3.1.8
   beta-D-fructofuranose 6-phosphate(2-) <=> D-mannopyranose 6-phosphate(2-)  (intracellular)
   Genes: TM1040_0959 or MetaCyc_GHCT_976_MONOMER

15. UTP:alpha-D-glucose-1-phosphate uridylyltransferase, EC 2.7.7.9
   H(+) + diphosphate(3-) + UDP-D-glucose(2-) <=> H(+) + UTP (3-) + alpha-D-glucose 1-phosphate(2-)  (intracellular)
   Genes: TM1040_0015 or MetaCyc_GHCT_15_MONOMER

16. alpha-D-Glucose 1-phosphate 1,6-phosphomutase, EC 5.4.2.10, 5.4.2.2, 5.4.2.5, 5.4.2.6, 5.4.2.8
   alpha-D-glucose 6-phosphate(2-) <=> alpha-D-glucose 1-phosphate(2-)  (intracellular)
   Genes: TM1040_0652 or MetaCyc_GHCT_663_MONOMER

17. UDP-glucose:alpha-D-galactose-1-phosphate uridylyltransferase, EC 2.7.7.12
   alpha-D-galactose 1-phosphate(2-) + UDP-D-glucose(2-) <=> alpha-D-glucose 1-phosphate(2-) + UDP-alpha-D-galactose  (intracellular)

18. UDP-glucose 4-epimerase, EC 5.1.3.2
   UDP-D-glucose(2-) <=> UDP-alpha-D-galactose  (intracellular)
   Genes: TM1040_0016 or MetaCyc_GHCT_16_MONOMER

19. UTP:N-acetyl-alpha-D-glucosamine-1-phosphate uridylyltransferase, EC 2.7.7.23
   H(+) + diphosphate(3-) + UDP-N-acetyl-alpha-D-glucosamine(2-) <=> H(+) + UTP (3-) + N-acetyl-alpha-D-glucosamine 1-phosphate(2-)  (intracellular)
   Genes: TM1040_0728 or MetaCyc_GHCT_739_MONOMER

20. Acetyl-CoA:D-glucosamine-1-phosphate N-acetyltransferase, EC 2.3.1.157
   H(+) + CoA + N-acetyl-alpha-D-glucosamine 1-phosphate(2-) <=> acetyl-CoA(4-) + alpha-D-glucosamine 1-phosphate(1-)  (intracellular)
   Genes: TM1040_0728 or MetaCyc_GHCT_739_MONOMER

21. acetyl-CoA:D-glucosamine-6-phosphate N-acetyltransferase, EC 2.3.1.4
   H(+) + CoA + N-acetyl-D-glucosamine 6-phosphate <=> acetyl-CoA(4-) + 2-ammonio-2-deoxy-D-glucopyranose 6-phosphate(1-)  (intracellular)
   Genes: TM1040_3148

22. L-glutamine:D-fructose-6-phosphate isomerase (deaminating), EC 2.6.1.16
   L-glutamine zwitterion + beta-D-fructofuranose 6-phosphate(2-) <=> 2-ammonio-2-deoxy-D-glucopyranose 6-phosphate(1-) + L-glutamate  (intracellular)
   Genes: TM1040_0727 or TM1040_3149 or TM1040_0674 or MetaCyc_GHCT_738_MONOMER or MetaCyc_GHCT_3202_MONOMER

23. N-Acetyl-D-glucosamine-6-phosphate amidohydrolase, EC 3.5.1.25
   H2O + N-acetyl-D-glucosamine 6-phosphate <=> acetate + 2-ammonio-2-deoxy-D-glucopyranose 6-phosphate(1-)  (intracellular)
   Genes: TM1040_3148 or MetaCyc_GHCT_3201_MONOMER

24. D-Glucosamine 1-phosphate 1,6-phosphomutase, EC 5.4.2.10, 5.4.2.2
   alpha-D-glucosamine 1-phosphate(1-) <=> 2-ammonio-2-deoxy-D-glucopyranose 6-phosphate(1-)  (intracellular)
   Genes: TM1040_2305 or MetaCyc_GHCT_2345_MONOMER

25. D-glucosamine-6-phosphate aminohydrolase (ketol isomerizing), EC 3.5.99.6
   H2O + 2-ammonio-2-deoxy-D-glucopyranose 6-phosphate(1-) <=> NH4(+) + beta-D-fructofuranose 6-phosphate(2-)  (intracellular)
   Genes: TM1040_0674 or TM1040_0727 or TM1040_3149

26. alpha-D-Glucose 6-phosphate ketol-isomerase, EC 5.3.1.9
   beta-D-fructofuranose 6-phosphate(2-) <=> alpha-D-glucose 6-phosphate(2-)  (intracellular)
   Genes: TM1040_0378 or MetaCyc_GHCT_387_MONOMER

27. ATP:alpha-D-glucose 6-phosphotransferase, EC 2.7.1.1, 2.7.1.2
   H(+) + alpha-D-glucose 6-phosphate(2-) + ADP <=> ATP + alpha-D-glucose  (intracellular)
   Genes: TM1040_0363

28. Polyphosphate:D-glucose 6-phosphotransferase, EC 2.7.1.63
   an oligophosphate + alpha-D-glucose <=> an oligophosphate + alpha-D-glucose 6-phosphate(2-)  (intracellular)
   Genes: TM1040_0363

29. ATP:D-fructose 6-phosphotransferase, EC 2.7.1.1, 2.7.1.4
   H(+) + ADP + beta-D-fructofuranose 6-phosphate(2-) <=> beta-D-fructofuranose + ATP  (intracellular)
   Genes: TM1040_0371 or TM1040_3042 or MetaCyc_GHCT_380_MONOMER

30. Phosphoenolpyruvate:UDP-N-acetyl-D-glucosamine 1-carboxyvinyl-transferase, EC 2.5.1.7
   UDP-N-acetyl-alpha-D-glucosamine(2-) + phosphoenolpyruvate <=> UDP-N-acetyl-3-O-(1-carboxylatovinyl)-alpha-D-glucosamine + phosphate  (intracellular)
   Genes: TM1040_3565 or MetaCyc_GHCT_3631_MONOMER

31. N-acetylmuramate 6-phosphate hydro-lyase (N-acetyl-D-glucosamine 6-phosphate forming), EC 4.2.1.126
   (R)-lactate + N-acetyl-D-glucosamine 6-phosphate <=> N-acetyl-beta-muramate 6-phosphate + H2O  (intracellular)
   Genes: TM1040_3152 or MetaCyc_GHCT_3205_MONOMER

32. chitobiose N-acetylglucosaminohydrolase, EC 3.2.1.52
   N,N'-diacetylchitobiose + H2O <=> 2 N-acetyl-D-glucosamine  (intracellular)
   Genes: TM1040_0905 or TM1040_2739 or MetaCyc_GHCT_921_MONOMER or MetaCyc_GHCT_2785_MONOMER

Subsystem: Amino sugar and nucleotide sugar metabolism